EMBL GEMs Chlorobium chlorochromatii CaD3, a genome-scale metabolic model of Chlorobium chlorochromatii CaD3: subsystems with one or two reactions
The model file names no subsystems; reactions are grouped by the subsystem or pathway that their identifiers have in BiGG, VMH, KEGG or MetaCyc, so a group may be only a fragment of its pathway.

Ubiquinone and other terpenoid-quinone biosynthesis
- 2-Oxoglutarate + H+ + Isochorismate → 2-Succinyl-6-hydroxy-2,4-cyclohexadiene-1-carboxylate + CO2 + Pyruvate in the cytosol. 2 succinyl 6 hydroxy 2 4 cyclohexadiene 1 carboxylate synthase (EC 2.2.1.9, 2.5.1.64, 4.1.1.71), encoded by WP_011362713.1.

PHAs Metabolism
- (R)-3-Hydroxyhexanoyl-[acyl-carrier protein] + CoA ⇌ Acyl carrier protein + (R)-Hydroxyhexanoyl-CoA in the cytosol. 3 Hydroxyacyl ACPCoA Transacylase, no gene assigned.
- 3-Oxohexanoyl-CoA + H+ + NADPH ⇌ NADP+ + (R)-Hydroxyhexanoyl-CoA in the cytosol. 3R  3 Hydroxyacyl CoANADP oxidoreductase (EC 1.1.1.36), encoded by WP_011361396.1.

Aminosugars metabolism
- N-Acetyl-D-glucosamine 6-phosphate ⇌ N-Acetyl-D-glucosamine 1-phosphate in the cytosol. Phosphoacetylglucosamine mutase (EC 5.4.2.3), no gene assigned.

Propanoate metabolism
- ATP + CoA + Propionate (n-C3:0) → AMP + Propanoyl-CoA + Diphosphate in the cytosol. Acetyl-CoA synthase (propionate) (EC 6.2.1.17), encoded by WP_011362151.1.
- ATP + Bicarbonate + Propanoyl-CoA → ADP + H+ + (S)-Methylmalonyl-CoA + Phosphate in the cytosol. Propionyl-CoA carboxylase (EC 6.4.1.3), encoded by WP_011362539.1.

IMP Biosynthesis
- 5-amino-1-(5-phospho-D-ribosyl)imidazole + CO2 ⇌ 5-amino-1-(5-phospho-D-ribosyl)imidazole-4-carboxylate + H+ in the cytosol. Phosphoribosylaminoimidazole carboxylase (EC 4.1.1.21), encoded by WP_011361335.1.

Glycerolipid metabolism
- D-Glyceraldehyde + H+ + NADPH → Glycerol + NADP+ in the cytosol. Alcohol dehydrogenase  glycerol  NADP (EC 1.1.1.72), encoded by WP_011362257.1.
- D-Glyceraldehyde + H2O + NAD+ → (R)-Glycerate + 2 H+ + NADH in the cytosol. D-Glyceraldehyde dehydrogenase (EC 1.2.1.3), encoded by WP_011362767.1.

beta-Alanine metabolism
- Beta-Alanine + Pyruvate ⇌ L-Alanine + Malonate semialdehyde in the cytosol. B alanine pyruvate aminotransferase (EC 2.6.1.18), no gene assigned.

ATP-driven transport
- ATP [cytosol] + H2O [cytosol] + L-Asparagine [extracellular space] → ADP [cytosol] + L-Asparagine [cytosol] + H+ [cytosol] + Phosphate [cytosol]. L-asparagine transport via ABC system, no gene assigned.

Pyrimidine metabolism
- DCMP + H+ + H2O ⇌ DUMP + Ammonium in the cytosol. DCMP deaminase (EC 3.5.4.12), encoded by WP_011361667.1.

Folate biosynthesis
- Dihydroneopterin → Glycolaldehyde + 2 Amino 4 hydroxy 6 hydroxymethyl 7 8 dihydropteridine in the cytosol. Dihydroneopterin aldolase, encoded by WP_011361281.1 or WP_011361282.1.

Riboflavin metabolism
- GTP + 3 H2O → Formate + 2 H+ + Diphosphate + 2 5 Diamino 6 hydroxy 4 5 phosphoribosylamino pyrimidine in the cytosol. GTP cyclohydrolase II, encoded by WP_011362801.1.
- H+ + H2O + 2 5 Diamino 6 hydroxy 4 5 phosphoribosylamino pyrimidine → 5-Amino-6-(5'-phosphoribosylamino)uracil + Ammonium in the cytosol. Diaminohydroxyphosphoribosylaminopyrimidine deaminase, no gene assigned.

Polyprenyl Metabolism
- Farnesyl diphosphate + 7 Isopentenyl diphosphate → 7 Diphosphate + All trans Decaprenyl diphosphate in the cytosol. Decaprenyl synthase (EC 2.5.1.91), encoded by WP_011361510.1.
- Isopentenyl diphosphate + All trans Decaprenyl diphosphate → Diphosphate + Undecaprenyl diphosphate in the cytosol. Undecaprenyl-diphosphate synthase, encoded by WP_011361510.1.

Fatty acid activation
- ATP + CoA + Hexadecanoate (n-C16:0) → AMP + Palmitoyl-CoA (n-C16:0CoA) + Diphosphate in the cytosol. Fatty acid  CoA ligase  hexadecanoate (EC 6.2.1.3), encoded by WP_011362161.1.

Fructose and mannose metabolism
- D-Fructose 1-phosphate ⇌ Dihydroxyacetone phosphate + D-Glyceraldehyde in the cytosol. D Fructose 1 phosphate D glyceraldehyde 3 phosphate lyase (EC 4.1.2.13), encoded by WP_011362655.1.
- GTP + H+ + D-Mannose 1-phosphate → GDP-D-mannose + Diphosphate in the cytosol. Mannose 1 phosphate guanylyltransferase (EC 2.7.7.13), encoded by WP_011361246.1.

Wood Ljungadhl Pathway
- CO2 + H+ + Ferredoxin (reduced form 4:2) → Formate + Ferredoxin (oxidized form 4:2) in the cytosol. Formate Dehydrogenase(Ferredoxin dependent), encoded by WP_011361985.1.

Phosphate and sulfur
- Methanesulfonate + O2 + Flavin mononucleotide reduced → Formaldehyde + FMN + H+ + H2O + Sulfite in the cytosol. FmnRD dependent monooxygenase  methanesulfonate, no gene assigned.

Energy Metabolism
- 2 Flavodoxin reduced + H+ + NADH + 2 NADP+ ⇌ 2 Flavodoxin semi oxidized + NAD+ + 2 NADPH in the cytosol. Flavodoxin : nadp reductase, no gene assigned.
- FADH2 + 2 NAD+ + Ferredoxin (reduced form 4:2) ⇌ FAD + 2 NADH + Ferredoxin (oxidized form 4:2) in the cytosol. NAD:FAD oxidoreductase, encoded by WP_011361506.1 and WP_011361507.1.

Respiratory chain
- NADP+ + Reduced ferredoxin ⇌ H+ + NADPH + Oxidized ferredoxin in the cytosol. FRDO (EC 1.18.1.2), encoded by WP_011361411.1 and WP_011361412.1.

Glycine, serine and threonine metabolism
- Glycine + H+ + Lipoylprotein → CO2 + S Aminomethyldihydrolipoylprotein in the cytosol. Glycine-cleavage complex (EC 1.4.4.2), encoded by WP_011362672.1 and WP_011362746.1.

One carbon pool by folate
- 5,6,7,8-Tetrahydrofolate + S Aminomethyldihydrolipoylprotein → 5,10-Methylenetetrahydrofolate + Ammonium + Dihydrolipolprotein in the cytosol. Glycine cleavage complex (EC 2.1.2.10), encoded by WP_011362670.1.

Glutamate metabolism
- ATP + L-Glutamate + Ammonium → ADP + L-Glutamine + H+ + Phosphate in the cytosol. Glutamine synthetase (EC 6.3.1.2), encoded by WP_011362605.1.
- L-Glutamate + H+ → 4-Aminobutanoate + CO2 in the cytosol. Glutamate Decarboxylase (EC 4.1.1.15), encoded by WP_011362186.1.

Putative Transporters
- 4-Aminobutanoate [cytosol] + L-Glutamate [extracellular space] ⇌ L-Glutamate [cytosol] + 4-Aminobutanoate [extracellular space]. 4-aminobutyrate/glutamate antiport, no gene assigned.

Glyoxylate and dicarboxylate metabolism
- Glycolate + O2 → Glyoxylate + Hydrogen peroxide in the cytosol. Glycolate oxidase (EC 1.1.3.15), encoded by WP_011362189.1.
- Glyoxylate + H2O + O2 → H+ + Hydrogen peroxide + Oxalate in the cytosol. Glyoxylate dehydrogenase (EC 1.2.3.5), encoded by WP_011362465.1.

Glyoxylate Metabolism
- ATP + (R)-Glycerate → 3-Phospho-D-glycerate + ADP + H+ in the cytosol. Glycerate kinase (EC 2.7.1.31), no gene assigned.

Calvin cycle/Pentose phosphate pathway
- (R)-S-Lactoylglutathione ⇌ Reduced glutathione + Methylglyoxal in the cytosol. Glyoxalase I; Ni-dependent (EC 4.4.1.5), no gene assigned.

Nitrite metabolism
- 2 H+ + NADH + Hydroxylamine → H2O + NAD+ + Ammonium in the cytosol. Hydroxylamine reductase (EC 1.7.99.1), encoded by WP_041466541.1.
- Nitrate + Reduced thioredoxin → H2O + Nitrite + Oxidized thioredoxin in the cytosol. NTRARz, encoded by WP_011361743.1.

Butanoate metabolism
- CO2 + H2O ⇌ H+ + Bicarbonate in the cytosol. HCO3 equilibration reaction (EC 4.2.1.1), encoded by WP_011362197.1 (can also be spontaneous).

Terpenoid backbone biosynthesis
- 2-C-methyl-D-erythritol 2,4-cyclodiphosphate + NADPH → 1-hydroxy-2-methyl-2-(E)-butenyl 4-diphosphate + H2O + NADP+ in the cytosol. 2C-methyl-D-erythritol 2,4 cyclodiphosphate dehydratase, encoded by WP_011361395.1.

Photosynthesis
- H+ + NADPH + 0.5 O2 → H2O + NADP+ in the cytosol. Mehler reaction (EC 1.6.3.2), encoded by WP_011363016.1.

Starch and sucrose metabolism
- Maltose + Phosphate → D-Glucose + Beta D Glucose 1 phosphate in the cytosol. Maltose phosphorylase (EC 2.4.1.8), no gene assigned.

Purine metabolism
- ATP + IDP → ADP + ITP in the cytosol. Nucleoside diphosphate kinase  ATPIDP (EC 2.7.4.6), no gene assigned.

Other
- H+ + Ammonia ⇌ Ammonium in the cytosol. Ammomnium proton dissociation, spontaneous (no gene).

Biomass and maintenance functions
- ATP + H2O → ADP + H+ + Phosphate in the cytosol. Nucleoside-triphosphatase (ATP) (EC 3.6.4.9), encoded by WP_011361375.1 or WP_011361437.1 or WP_011362905.1.
- ATP + H2O → ADP + H+ + Phosphate in the cytosol. ATP maintenance requirement (EC 3.6.1.15, 3.6.1.3, 3.6.1.5), spontaneous (no gene).

Nitrate Reduction Pathway
- 5 H+ + Nitrite + 2 Ferredoxin (reduced form 4:2) → H2O + 2 Ferredoxin (oxidized form 4:2) + Hydroxylamine in the cytosol. Nitrite Reductase (hydroxylamine forming), no gene assigned.

TCA cycle
- 2-Oxoglutarate + CoA + H+ + Oxidized ferredoxin → CO2 + Succinyl-CoA + Reduced ferredoxin in the cytosol. 2-oxoglutarate synthase (rev) (EC 1.2.7.3), no gene assigned.
- NAD+ + Dihydrolipoamide → H+ + NADH + Lipoamide in the cytosol. Pyruvate dehydrogenase (dihydrolipoamide dehydrogenase) reversible (EC 1.8.1.4), encoded by WP_011362301.1.

Gluconeogenesis
- H+ + Pyruvate + Lipoamide → CO2 + S-Acetyldihydrolipoamide in the cytosol. Pyruvate dehydrogenase (lipoamide) (EC 1.2.4.1), no gene assigned.
- CoA + S-Acetyldihydrolipoamide ⇌ Acetyl-CoA + Dihydrolipoamide in the cytosol. Pyruvate dehydrogenase (dihydrolipoamide) reversible (EC 2.3.1.12), no gene assigned.

Respiration
- ATP + Diphosphate → ADP + Inorganic triphosphate in the cytosol. Polyphosphate kinase, encoded by WP_011361933.1.

Redox Metabolism
- Hydrogen peroxide + Methanol → Formaldehyde + 2 H2O in the cytosol. Peroxidase (multiple substrates) (EC 1.11.1.7), encoded by WP_011361432.1.

Raffinose Metabolism
- H2O + Raffinose → D-Fructose + Melibiose in the cytosol. Raffinose hydrolyzing enzyme (EC 3.2.1.26), encoded by WP_011361879.1.

Pentose and glucuronate interconversions
- H+ [extracellular space] + Ribitol [extracellular space] → H+ [cytosol] + Ribitol [cytosol]. Ribitol transport in via proton symporter, no gene assigned.
- NAD+ + Ribitol ⇌ H+ + NADH + D-Ribulose in the cytosol. Ribitol dehydrogenase (EC 1.1.1.56), encoded by WP_011361955.1.

Nucleotides
- ATP + H+ + Sulfate → Adenosine 5'-phosphosulfate + Diphosphate in the cytosol. Sulfate adenylyltransferase (EC 2.7.7.4), encoded by WP_011362604.1.

Glycogen and sucrose metabolism
- D-Fructose 6-phosphate + UDPglucose → H+ + Sucrose 6-phosphate + UDP in the cytosol. Sucrose phosphate synthase (EC 2.4.1.14), no gene assigned.

Alanine, aspartate and glutamate metabolism
- Pyruvate + L-Serine ⇌ L-Alanine + Hydroxypyruvate in the cytosol. Serine-pyruvate aminotransferase (EC 2.6.1.51), encoded by WP_011361159.1.

Sulfur metabolism
- 8 H+ + Sulfite + 3 Ferredoxin (reduced form 4:2) → 3 H2O + Hydrogen sulfide + 3 Ferredoxin (oxidized form 4:2) in the cytosol. Sulfite reductase (ferredoxin dependent), encoded by WP_011362965.1 and WP_041466582.1.
- 5 H+ + 3 NADPH + Sulfite → 3 H2O + Hydrogen sulfide + 3 NADP+ in the cytosol. Sulfite reductase (NADPH2) (EC 1.8.1.2), encoded by WP_011362965.1 and WP_041466582.1.

Lipopolysaccharide biosynthesis
- DTDP-L-rhamnose + NADP+ ⇌ DTDP-4-dehydro-6-deoxy-L-mannose + H+ + NADPH in the cytosol. DTDP-4-dehydrorhamnose reductase (EC 1.1.1.133), encoded by WP_011361561.1.

Cofactor and Prosthetic Group Metabolism
- Hydrogen peroxide + Reduced thioredoxin → 2 H2O + Oxidized thioredoxin in the cytosol. Hydrogen peroxide reductase (thioredoxin) (EC 1.11.1.16), encoded by WP_011362176.1 and WP_011362619.1.

Glycine, serine, alanine, and threonine metabolism
- L-Allo-threonine → Acetaldehyde + Glycine in the cytosol. L-allo-Threonine Aldolase (EC 4.1.2.5), encoded by WP_011362802.1.
- L-Threonine → Acetaldehyde + Glycine in the cytosol. Threonine aldolase (EC 4.1.2.5), encoded by WP_011362802.1.

Tryptophan metabolism
- 2-Oxoglutarate + L-Tryptophan ⇌ L-Glutamate + Indolepyruvate in the cytosol. Tryptophan transaminase (EC 2.6.1.27), encoded by WP_041466537.1.

Aromatic Compounds Degradation, Toluene Pathway
- H+ + NADH + O2 + Toluene → H2O + NAD+ + Benzyl alcohol in the cytosol. Toluene monooxygenase  pWW0 (EC 1.14.13, 1.14.13.), no gene assigned.